MapMan bin: Secondary metabolism > terpenoids > mevalonate pathway
Species: Carpinus fangiana
Database: MapMan bin assignment (PLAZA 5.0)
Identifier: 9.1.1
Parent bin: Secondary metabolism > terpenoids
Child terms with annotated genes: Secondary metabolism > terpenoids > mevalonate pathway > acetyl-CoA C-acyltransferase (4); Secondary metabolism > terpenoids > mevalonate pathway > 3-hydroxy-3-methylglutaryl-CoA synthase (2); Secondary metabolism > terpenoids > mevalonate pathway > 3-hydroxy-3-methylglutaryl-CoA reductase (3); Secondary metabolism > terpenoids > mevalonate pathway > mevalonate kinase (3); Secondary metabolism > terpenoids > mevalonate pathway > mevalonate diphosphate decarboxylase (2); Secondary metabolism > terpenoids > mevalonate pathway > isopentenyl diphosphate isomerase (1)

Secondary metabolism > terpenoids > mevalonate pathway > acetyl-CoA C-acyltransferase (4):
- Cfa000031
- Cfa021032
- Cfa022545
- Cfa024611

Secondary metabolism > terpenoids > mevalonate pathway > 3-hydroxy-3-methylglutaryl-CoA synthase (2):
- Cfa012089
- Cfa008260

Secondary metabolism > terpenoids > mevalonate pathway > 3-hydroxy-3-methylglutaryl-CoA reductase (3):
Cfa007112, Cfa014141, Cfa005398

Secondary metabolism > terpenoids > mevalonate pathway > mevalonate kinase (3):
Cfa027123, Cfa006576, Cfa007056

Secondary metabolism > terpenoids > mevalonate pathway > mevalonate diphosphate decarboxylase (2):
- Cfa010322
- Cfa022308

Secondary metabolism > terpenoids > mevalonate pathway > isopentenyl diphosphate isomerase (1):
- Cfa006258
